Protein biosynthesis > mRNA quality control > NMD Nonsense-Mediated Decay > effector protein (SMG7)
Ananas comosus, MapMan bin assignment (PLAZA 5.0)

Identifier: 17.3.2.6
Parent bin: Protein biosynthesis > mRNA quality control > NMD Nonsense-Mediated Decay

Genes assigned to this bin (2):
- Aco026895
- Aco008157
